Citrulline biosynthesis

Organism: Salvia hispanica
Source: Plant Reactome R-SHI-1119495; GO: L-citrulline biosynthetic process (GO:0019240)

Inferred computationally, by protein orthology, from the curated rice pathway; names of forms and residue numbers follow that pathway's proteins.

Part of: Amino acid biosynthesis

Steps, following the curated links (steps without a link are placed after those that make their inputs):

1. Glutaminase
Reaction: L-Gln + H2O => L-Glu + NH3
Location: cytosol
Catalysed by: glutaminase, glutaminase activity (EC 3.5.1.2)
Where:
  L-Gln = L-glutamine zwitterion
  L-Glu = L-glutamate(1-)
  glutaminase = any of g45878, g12852
Leads to: step 2

2. glutamate 5-kinase
Reaction: L-Glu + ATP => L-glutamate-5-phosphate + ADP
Location: cytosol
Catalysed by: Homologues of Glutamate 5-kinase/Glutamate-5-semialdehyde dehydrogenase (LOC_OS05G38150), glutamate 5-kinase activity (EC 2.7.2.11)
Where:
  L-glutamate-5-phosphate = L-gamma-glutamyl phosphate
  Homologues of Glutamate 5-kinase/Glutamate-5-semialdehyde dehydrogenase (LOC_OS05G38150) = any of g7205, g27701
Leads to: step 3

3. glutamate-5-semialdehyde dehydrogenase
Reaction: L-glutamate-5-phosphate + NADPH + H+ => L-Glu5S + Pi + NADP+
Location: cytosol
Catalysed by: Homologues of Glutamate 5-kinase/Glutamate-5-semialdehyde dehydrogenase (LOC_OS05G38150), glutamate-5-semialdehyde dehydrogenase (NADP+) activity (EC 1.2.1.41)
Where:
  L-Glu5S = L-glutamic 5-semialdehyde zwitterion
Leads to: step 5
Leads on, in another pathway, to: ornithine aminotransferase (in Proline biosynthesis V (from arginine))

4. arginase
Reaction: L-Arg + H2O => L-Orn + Urea
Location: cytosol
Catalysed by: g8741, arginase activity (EC 3.5.3.1)
Where:
  L-Arg = L-argininium(1+)
  L-Orn = L-ornithinium(1+)
Follows, from another pathway: Synthesis of Arginine from L-argininosuccinate (in Citrulline-nitric oxide cycle)
Leads to: step 5, step 6
Leads on, in another pathway, to: ornithine carbamoyltransferase (in Proline biosynthesis V (from arginine)); ornithine aminotransferase (in Proline biosynthesis V (from arginine)); Conversion of L-Ornithine to L-citrulline (in Arginine biosynthesis)

5. ornithine aminotransferase (L-glutamate-5-semialdehyde to L-ornithine)
Reaction: L-Glu + L-Glu5S => L-Orn + 2OG
Location: cytosol
Where:
  2OG = 2-oxoglutarate(2-)
Follows, from another pathway: ornithine carbamoyltransferase (in Proline biosynthesis V (from arginine))

6. ornithine carbamoyltransferase (L-ornithine to L-citrulline)
Reaction: L-Orn + CAP => L-Cit + Pi
Location: cytosol
Where:
  CAP = carbamoyl phosphate(2-)
  L-Cit = L-citrulline zwitterion
Follows, from another pathway: Synthesis of L-Ornithine catalyzed by acetyltransferase (in Arginine biosynthesis); ornithine aminotransferase (in Proline biosynthesis V (from arginine))

7. Proline dehydrogenase
Reaction: FAD + L-Pro => FADH2 + 1PYR-5COOH
Location: mitochondrial matrix
Catalysed by: Homologues of Proline dehydrogenase, proline dehydrogenase activity (EC 1.5.5.2)
Where:
  L-Pro = L-proline zwitterion
  1PYR-5COOH = (S)-1-pyrroline-5-carboxylate
  Homologues of Proline dehydrogenase = any of g32325, g36549
Leads on, in another pathway, to: 1-pyrroline-5-carboxylate dehydrogenase (in Proline degradation)

Participating genes (7): g12852, g27701, g32325, g36549, g45878, g7205, g8741